Organism: Oryzias melastigma. Proteins placed by automatic annotation (unreviewed entries).

Member: alpha-1,3-mannosyl-glycoprotein 2-beta-N-acetylglucosaminyltransferase (EC 2.4.1.101). Genes: I1SRU9, ENSOMEG00000008374.1 (A0A3B3BP86), ENSOMEG00000019586.1 (A0A3B3CJ49)
  N(4)-(alpha-D-Man-(1->3)-[alpha-D-Man-(1->3)-[alpha-D-Man-(1->6)]-alpha-D-Man-(1->6)]-beta-D-Man-(1->4)-beta-D-GlcNAc-(1->4)-beta-D-GlcNAc)-L-asparaginyl-[protein] (N-glucan mannose isomer 5A1,2) + UDP-N-acetyl-alpha-D-glucosamine = N(4)-{beta-D-GlcNAc-(1->2)-alpha-D-Man-(1->3)-[alpha-D-Man-(1->3)-[alpha-D-Man-(1->6)]-alpha-D-Man-(1->6)]-beta-D-Man-(1->4)-beta-D-GlcNAc-(1->4)-beta-D-GlcNAc}-L-asparaginyl-[protein] + UDP + H(+) [RHEA:11456]
Member: glycoprotein 6-alpha-L-fucosyltransferase (EC 2.4.1.68). Genes: ENSOMEG00000022906.1 (A0A3B3CUJ5)
  N(4)-{beta-D-GlcNAc-(1->2)-alpha-D-Man-(1->3)-[beta-D-GlcNAc-(1->2)-alpha-D-Man-(1->6)]-beta-D-Man-(1->4)-beta-D-GlcNAc-(1->4)-beta-D-GlcNAc}-L-asparaginyl-[protein] + GDP-beta-L-fucose = an N(4)-{beta-D-GlcNAc-(1->2)-alpha-D-Man-(1->3)-[beta-D-GlcNAc-(1->2)-alpha-D-Man-(1->6)]-beta-D-Man-(1->4)-beta-D-GlcNAc-(1->4)-[alpha-L-Fuc-(1->6)]-beta-D-GlcNAc}-L-asparaginyl-[protein] + GDP + H(+) [RHEA:12985]
Member: UDP-N-acetylglucosamine--dolichyl-phosphate N-acetylglucosaminephosphotransferase (EC 2.7.8.15). Genes: ENSOMEG00000002399.1 (A0A3B3B901)
  a di-trans,poly-cis-dolichyl phosphate + UDP-N-acetyl-alpha-D-glucosamine = an N-acetyl-alpha-D-glucosaminyl-diphospho-di-trans,poly-cis-dolichol + UMP [RHEA:13289]
Member: dolichyldiphosphatase (EC 3.6.1.43). Genes: ENSOMEG00000011573.1 (A0A3B3DEF9)
  a di-trans,poly-cis-dolichyl diphosphate + H2O = a di-trans,poly-cis-dolichyl phosphate + phosphate + H(+) [RHEA:14385]
Member: xylosylprotein 4-beta-galactosyltransferase (EC 2.4.1.133). Genes: ENSOMEG00000022170.1 (A0A3B3CSL1)
  3-O-(beta-D-xylosyl)-L-seryl-[protein] + UDP-alpha-D-galactose = 3-O-(beta-D-galactosyl-(1->4)-beta-D-xylosyl)-L-seryl-[protein] + UDP + H(+) [RHEA:15297]
Member: N-acetylgalactosaminide beta-1,3-galactosyltransferase (EC 2.4.1.122). Genes: ENSOMEG00000009202.1 (A0A3B3BRY3), ENSOMEG00000017776.1 (A0A3B3CDW3), ENSOMEG00000000182.1 (A0A3B3D912)
  an N-acetyl-alpha-D-galactosaminyl derivative + UDP-alpha-D-galactose = a beta-D-galactosyl-(1->3)-N-acetyl-alpha-D-galactosaminyl derivative + UDP + H(+) [RHEA:15621]
Member: alpha-1,6-mannosyl-glycoprotein 6-beta-N-acetylglucosaminyltransferase (EC 2.4.1.155). Genes: ENSOMEG00000004049.1 (A0A3B3BBZ6), ENSOMEG00000019495.1 (A0A3B3CIQ1), ENSOMEG00000010512.1 (A0A3B3DEA7), ENSOMEG00000017484.1 (A0A3B3DPY0)
  N(4)-{beta-D-GlcNAc-(1->2)-[beta-D-GlcNAc-(1->4)]-alpha-D-Man-(1->3)-[beta-D-GlcNAc-(1->2)-alpha-D-Man-(1->6)]-beta-D-Man-(1->4)-beta-D-GlcNAc-(1->4)-beta-D-GlcNAc}-L-asparaginyl-[protein] + UDP-N-acetyl-alpha-D-glucosamine = N(4)-{beta-D-GlcNAc-(1->2)-[beta-D-GlcNAc-(1->4)]-alpha-D-Man-(1->3)-[beta-D-GlcNAc-(1->2)-[beta-D-GlcNAc-(1->6)]-alpha-D-Man-(1->6)]-beta-D-Man-(1->4)-beta-D-GlcNAc-(1->4)-beta-D-GlcNAc}-L-asparaginyl-[protein] + UDP + H(+) [RHEA:16921]
Member: dolichyl-phosphate-mannose--protein mannosyltransferase (EC 2.4.1.109). Genes: ENSOMEG00000020029.1 (A0A3B3CKE6), ENSOMEG00000004116.1 (A0A3B3D2Z0)
  a di-trans,poly-cis-dolichyl beta-D-mannosyl phosphate + L-seryl-[protein] = 3-O-(alpha-D-mannosyl)-L-seryl-[protein] + a di-trans,poly-cis-dolichyl phosphate + H(+) [RHEA:17377]
  a di-trans,poly-cis-dolichyl beta-D-mannosyl phosphate + L-threonyl-[protein] = 3-O-(alpha-D-mannosyl)-L-threonyl-[protein] + a di-trans,poly-cis-dolichyl phosphate + H(+) [RHEA:53396]
Member: N-acetyllactosamine synthase (EC 2.4.1.90). Genes: ENSOMEG00000022251.1 (A0A3B3CS24), ENSOMEG00000005182.1 (A0A3B3D2Y1), ENSOMEG00000009955.1 (A0A3B3DC38), ENSOMEG00000010311.1 (A0A3B3DDY1)
  N-acetyl-D-glucosamine + UDP-alpha-D-galactose = beta-D-galactosyl-(1->4)-N-acetyl-D-glucosamine + UDP + H(+) [RHEA:17745]
Member: N-acetyllactosamine synthase (EC 2.4.1.90); neolactotriaosylceramide beta-1,4-galactosyltransferase (EC 2.4.1.275); beta-N-acetylglucosaminylglycopeptide beta-1,4-galactosyltransferase (EC 2.4.1.38). Genes: ENSOMEG00000014152.1 (A0A3B3DJ06)
  N-acetyl-D-glucosamine + UDP-alpha-D-galactose = beta-D-galactosyl-(1->4)-N-acetyl-D-glucosamine + UDP + H(+) [RHEA:17745]
  a beta-D-GlcNAc-(1->3)-beta-D-Gal-(1->4)-beta-D-Glc-(1<->1)-Cer(d18:1(4E)) + UDP-alpha-D-galactose = a neolactoside nLc4Cer(d18:1(4E)) + UDP + H(+) [RHEA:31499]
  an N-acetyl-beta-D-glucosaminyl derivative + UDP-alpha-D-galactose = a beta-D-galactosyl-(1->4)-N-acetyl-beta-D-glucosaminyl derivative + UDP + H(+) [RHEA:22932]
  a neolactoside IV(3)-beta-GlcNAc-nLc4Cer + UDP-alpha-D-galactose = a neolactoside nLc6Cer + UDP + H(+) [RHEA:62548]
  a beta-D-glucosylceramide + UDP-alpha-D-galactose = a beta-D-galactosyl-(1->4)-beta-D-glucosyl-(1<->1)-ceramide + UDP + H(+) [RHEA:62552]
Member: N-acetyllactosamine synthase (EC 2.4.1.90); neolactotriaosylceramide beta-1,4-galactosyltransferase (EC 2.4.1.275); beta-N-acetylglucosaminylglycopeptide beta-1,4-galactosyltransferase (EC 2.4.1.38). Genes: ENSOMEG00000014152.1 (A0A3B3C6L8)
  N-acetyl-D-glucosamine + UDP-alpha-D-galactose = beta-D-galactosyl-(1->4)-N-acetyl-D-glucosamine + UDP + H(+) [RHEA:17745]
  a beta-D-GlcNAc-(1->3)-beta-D-Gal-(1->4)-beta-D-Glc-(1<->1)-Cer(d18:1(4E)) + UDP-alpha-D-galactose = a neolactoside nLc4Cer(d18:1(4E)) + UDP + H(+) [RHEA:31499]
  an N-acetyl-beta-D-glucosaminyl derivative + UDP-alpha-D-galactose = a beta-D-galactosyl-(1->4)-N-acetyl-beta-D-glucosaminyl derivative + UDP + H(+) [RHEA:22932]
  a beta-D-glucosylceramide + UDP-alpha-D-galactose = a beta-D-galactosyl-(1->4)-beta-D-glucosyl-(1<->1)-ceramide + UDP + H(+) [RHEA:62552]
  a neolactoside IV(3)-beta-GlcNAc-nLc4Cer + UDP-alpha-D-galactose = a neolactoside nLc6Cer + UDP + H(+) [RHEA:62548]
Member: N-acetylglucosaminyl-proteoglycan 4-beta-glucuronosyltransferase (EC 2.4.1.225); glucuronosyl-N-acetylglucosaminyl-proteoglycan 4-alpha-N-acetylglucosaminyltransferase (EC 2.4.1.224). Genes: ENSOMEG00000008910.1 (A0A3B3BRK6), ENSOMEG00000006727.1 (A0A3B3D7N2), ENSOMEG00000015798.1 (A0A3B3DLZ4)
  3-O-{alpha-D-GlcNAc-[(1->4)-beta-D-GlcA-(1->4)-alpha-D-GlcNAc](n)-(1->4)-beta-D-GlcA-(1->3)-beta-D-Gal-(1->3)-beta-D-Gal-(1->4)-beta-D-Xyl}-L-seryl-[protein] + UDP-alpha-D-glucuronate = 3-O-{[(1->4)-beta-D-GlcA-(1->4)-alpha-D-GlcNAc](n+1)-(1->4)-beta-D-GlcA-(1->3)-beta-D-Gal-(1->3)-beta-D-Gal-(1->4)-beta-D-Xyl}-L-seryl-[protein] + UDP + H(+) [RHEA:20908]
  3-O-{[(1->4)-beta-D-GlcA-(1->4)-alpha-D-GlcNAc](n)-(1->4)-beta-D-GlcA-(1->3)-beta-D-Gal-(1->3)-beta-D-Gal-(1->4)-beta-D-Xyl}-L-seryl-[protein] + UDP-N-acetyl-alpha-D-glucosamine = 3-O-{alpha-D-GlcNAc-[(1->4)-beta-D-GlcA-(1->4)-alpha-D-GlcNAc](n)-(1->4)-beta-D-GlcA-(1->3)-beta-D-Gal-(1->3)-beta-D-Gal-(1->4)-beta-D-Xyl}-L-seryl-[protein] + UDP + H(+) [RHEA:16213]
Member: dolichyl-phosphate beta-D-mannosyltransferase (EC 2.4.1.83). Genes: ENSOMEG00000012029.1 (A0A3B3DF72)
  a di-trans,poly-cis-dolichyl phosphate + GDP-alpha-D-mannose = a di-trans,poly-cis-dolichyl beta-D-mannosyl phosphate + GDP [RHEA:21184]
Member: dolichyl-diphosphooligosaccharide--protein glycotransferase (EC 2.4.99.18). Genes: I1SRW0, ENSOMEG00000007815.1 (A0A3B3BME3), ENSOMEG00000010849.1 (A0A3B3BX44), ENSOMEG00000019696.1 (A0A3B3CK92)
  a di-trans,poly-cis-dolichyl diphosphooligosaccharide + L-asparaginyl-[protein] = N(4)-(oligosaccharide-(1->4)-N-acetyl-beta-D-glucosaminyl-(1->4)-N-acetyl-beta-D-glucosaminyl)-L-asparaginyl-[protein] + a di-trans,poly-cis-dolichyl diphosphate + H(+) [RHEA:22980]
Member: galactosylgalactosylxylosylprotein 3-beta-glucuronosyltransferase (EC 2.4.1.135). Genes: ENSOMEG00000001201.1 (A0A3B3B5J8), ENSOMEG00000006066.1 (A0A3B3BIN4), ENSOMEG00000000643.1 (A0A3B3BQS0), ENSOMEG00000022201.1 (A0A3B3CRW9)
  3-O-(beta-D-galactosyl-(1->3)-beta-D-galactosyl-(1->4)-beta-D-xylosyl)-L-seryl-[protein] + UDP-alpha-D-glucuronate = 3-O-(beta-D-GlcA-(1->3)-beta-D-Gal-(1->3)-beta-D-Gal-(1->4)-beta-D-Xyl)-L-seryl-[protein] + UDP + H(+) [RHEA:24168]
Member: GDP-Man:Man2GlcNAc2-PP-dolichol alpha-1,6-mannosyltransferase (EC 2.4.1.257); GDP-Man:Man1GlcNAc2-PP-dolichol alpha-1,3-mannosyltransferase (EC 2.4.1.132). Genes: ENSOMEG00000004027.1 (A0A3B3D1Q1)
  an alpha-D-Man-(1->3)-beta-D-Man-(1->4)-beta-D-GlcNAc-(1->4)-alpha-D-GlcNAc-diphospho-di-trans,poly-cis-dolichol + GDP-alpha-D-mannose = an alpha-D-Man-(1->3)-[alpha-D-Man-(1->6)]-beta-D-Man-(1->4)-beta-D-GlcNAc-(1->4)-alpha-D-GlcNAc-diphospho-di-trans,poly-cis-dolichol + GDP + H(+) [RHEA:29519]
  a beta-D-Man-(1->4)-beta-D-GlcNAc-(1->4)-alpha-D-GlcNAc-diphospho-di-trans,poly-cis-dolichol + GDP-alpha-D-mannose = an alpha-D-Man-(1->3)-beta-D-Man-(1->4)-beta-D-GlcNAc-(1->4)-alpha-D-GlcNAc-diphospho-di-trans,poly-cis-dolichol + GDP + H(+) [RHEA:29515]
  a beta-D-Man-(1->4)-beta-D-GlcNAc-(1->4)-alpha-D-GlcNAc-diphospho-di-trans,poly-cis-dolichol + GDP-alpha-D-mannose = an alpha-D-Man-(1->6)-beta-D-Man-(1->4)-beta-D-GlcNAc-(1->4)-alpha-D-GlcNAc-diphospho-di-trans,poly-cis-dolichol + GDP + H(+) [RHEA:79023]
  an alpha-D-Man-(1->6)-beta-D-Man-(1->4)-beta-D-GlcNAc-(1->4)-alpha-D-GlcNAc-diphospho-di-trans,poly-cis-dolichol + GDP-alpha-D-mannose = an alpha-D-Man-(1->3)-[alpha-D-Man-(1->6)]-beta-D-Man-(1->4)-beta-D-GlcNAc-(1->4)-alpha-D-GlcNAc-diphospho-di-trans,poly-cis-dolichol + GDP + H(+) [RHEA:79027]
Member: GDP-Man:Man3GlcNAc2-PP-dolichol alpha-1,2-mannosyltransferase (EC 2.4.1.131). Genes: ENSOMEG00000014514.1 (A0A3B3C5D2), ALG11 (A0A3B3D785)
  an alpha-D-Man-(1->3)-[alpha-D-Man-(1->6)]-beta-D-Man-(1->4)-beta-D-GlcNAc-(1->4)-alpha-D-GlcNAc-diphospho-di-trans,poly-cis-dolichol + 2 GDP-alpha-D-mannose = an alpha-D-Man-(1->2)-alpha-D-Man-(1->2)-alpha-D-Man-(1->3)-[alpha-D-Man-(1->6)]-beta-D-Man-(1->4)-beta-D-GlcNAc-(1->4)-alpha-D-GlcNAc-diphospho-di-trans,poly-cis-dolichol + 2 GDP + 2 H(+) [RHEA:29523]
Member: dolichyl-P-Man:Man5GlcNAc2-PP-dolichol alpha-1,3-mannosyltransferase (EC 2.4.1.258). Genes: ENSOMEG00000022647.1 (A0A3B3CTS9)
  an alpha-D-Man-(1->2)-alpha-D-Man-(1->2)-alpha-D-Man-(1->3)-[alpha-D-Man-(1->6)]-beta-D-Man-(1->4)-beta-D-GlcNAc-(1->4)-alpha-D-GlcNAc-diphospho-di-trans,poly-cis-dolichol + a di-trans,poly-cis-dolichyl beta-D-mannosyl phosphate = an alpha-D-Man-(1->2)-alpha-D-Man-(1->2)-alpha-D-Man-(1->3)-[alpha-D-Man-(1->3)-alpha-D-Man-(1->6)]-beta-D-Man-(1->4)-beta-D-GlcNAc-(1->4)-alpha-D-GlcNAc-diphospho-di-trans,poly-cis-dolichol + a di-trans,poly-cis-dolichyl phosphate + H(+) [RHEA:29527]
Member: dolichyl-P-Man:Man7GlcNAc2-PP-dolichol alpha-1,6-mannosyltransferase (EC 2.4.1.260). Genes: ENSOMEG00000015196.1 (A0A3B3DMS2)
  an alpha-D-Man-(1->2)-alpha-D-Man-(1->2)-alpha-D-Man-(1->3)-[alpha-D-Man-(1->2)-alpha-D-Man-(1->3)-alpha-D-Man-(1->6)]-beta-D-Man-(1->4)-beta-D-GlcNAc-(1->4)-alpha-D-GlcNAc-diphospho-di-trans,poly-cis-dolichol + a di-trans,poly-cis-dolichyl beta-D-mannosyl phosphate = an alpha-D-Man-(1->2)-alpha-D-Man-(1->2)-alpha-D-Man-(1->3)-[alpha-D-Man-(1->2)-alpha-D-Man-(1->3)-[alpha-D-Man-(1->6)]-alpha-D-Man-(1->6)]-beta-D-Man-(1->4)-beta-D-GlcNAc-(1->4)-alpha-D-GlcNAc-diphospho-di-trans,poly-cis-dolichol + a di-trans,poly-cis-dolichyl phosphate + H(+) [RHEA:29535]
Member: dolichyl-P-Glc:Man9GlcNAc2-PP-dolichol alpha-1,3-glucosyltransferase (EC 2.4.1.267). Genes: ENSOMEG00000008138.1 (A0A3B3BP67)
  an alpha-D-Man-(1->2)-alpha-D-Man-(1->2)-alpha-D-Man-(1->3)-[alpha-D-Man-(1->2)-alpha-D-Man-(1->3)-[alpha-D-Man-(1->2)-alpha-D-Man-(1->6)]-alpha-D-Man-(1->6)]-beta-D-Man-(1->4)-beta-D-GlcNAc-(1->4)-alpha-D-GlcNAc-diphospho-di-trans,poly-cis-dolichol + a di-trans,poly-cis-dolichyl beta-D-glucosyl phosphate = an alpha-D-Glc-(1->3)-alpha-D-Man-(1->2)-alpha-D-Man-(1->2)-alpha-D-Man-(1->3)-[alpha-D-Man-(1->2)-alpha-D-Man-(1->3)-[alpha-D-Man-(1->2)-alpha-D-Man-(1->6)]-alpha-D-Man-(1->6)]-beta-D-Man-(1->4)-beta-D-GlcNAc-(1->4)-alpha-D-GlcNAc-diphospho-di-trans,poly-cis-dolichol + a di-trans,poly-cis-dolichyl phosphate + H(+) [RHEA:30635]
Member: glucosylceramide beta-1,4-galactosyltransferase (EC 2.4.1.274). Genes: ENSOMEG00000007573.1 (A0A3B3BNE4), ENSOMEG00000012258.1 (A0A3B3C100)
  a beta-D-glucosyl-(1<->1')-N-acylsphing-4-enine + UDP-alpha-D-galactose = a beta-D-Gal-(1->4)-beta-D-Glc-(1<->1)-Cer(d18:1(4E)) + UDP + H(+) [RHEA:31495]
Member: protein O-mannose beta-1,4-N-acetylglucosaminyltransferase (EC 2.4.1.312). Genes: ENSOMEG00000021302.1 (A0A3B3CNL9)
  3-O-(alpha-D-mannosyl)-L-threonyl-[protein] + UDP-N-acetyl-alpha-D-glucosamine = 3-O-(N-acetyl-beta-D-glucosaminyl-(1->4)-alpha-D-mannosyl)-L-threonyl-[protein] + UDP + H(+) [RHEA:37663]
Member. Genes: ENSOMEG00000016819.1 (A0A3B3CCD1)
  3-O-[beta-D-Xyl-(1->4)-Rib-ol-P-Rib-ol-P-3-beta-D-GalNAc-(1->3)-beta-D-GlcNAc-(1->4)-(O-6-P-alpha-D-Man)]-Thr-[protein] + UDP-alpha-D-glucuronate = 3-O-[beta-D-GlcA-(1->3)-beta-D-Xyl-(1->4)-Rib-ol-P-Rib-ol-P-3-beta-D-GalNAc-(1->3)-beta-D-GlcNAc-(1->4)-(O-6-P-alpha-D-Man)]-Thr-[protein] + UDP + H(+) [RHEA:46860]
Member: polypeptide N-acetylgalactosaminyltransferase (EC 2.4.1.41). Genes: ENSOMEG00000010132.1 (A0A3B3BU86), ENSOMEG00000002648.1 (A0A3B3D0A6), ENSOMEG00000016010.1 (A0A3B3DPB1), ENSOMEG00000019030.1 (A0A3B3DSR5), ENSOMEG00000023575.1 (A0A3B3E0Z6), ENSOMEG00000023749.1 (A0A3B3E1C7), ENSOMEG00000023738.1 (A0A3B3E1E4)
  L-threonyl-[protein] + UDP-N-acetyl-alpha-D-galactosamine = a 3-O-[N-acetyl-alpha-D-galactosaminyl]-L-threonyl-[protein] + UDP + H(+) [RHEA:52424]
  L-seryl-[protein] + UDP-N-acetyl-alpha-D-galactosamine = a 3-O-[N-acetyl-alpha-D-galactosaminyl]-L-seryl-[protein] + UDP + H(+) [RHEA:23956]
Member: ditrans,polycis-polyprenyl diphosphate synthase [(2E,6E)-farnesyl diphosphate specific] (EC 2.5.1.87). Genes: ENSOMEG00000012078.1 (A0A3B3BYN1)
  n isopentenyl diphosphate + (2E,6E)-farnesyl diphosphate = a di-trans,poly-cis-polyprenyl diphosphate + n diphosphate [RHEA:53008]
Member: dolichyl-phosphate-mannose--protein mannosyltransferase (EC 2.4.1.109). Genes: ENSOMEG00000004116.1 (A0A3B3BDB7)
  a di-trans,poly-cis-dolichyl beta-D-mannosyl phosphate + L-threonyl-[protein] = 3-O-(alpha-D-mannosyl)-L-threonyl-[protein] + a di-trans,poly-cis-dolichyl phosphate + H(+) [RHEA:53396]
  a di-trans,poly-cis-dolichyl beta-D-mannosyl phosphate + L-seryl-[protein] = 3-O-(alpha-D-mannosyl)-L-seryl-[protein] + a di-trans,poly-cis-dolichyl phosphate + H(+) [RHEA:17377]
Member: D-ribitol-5-phosphate cytidylyltransferase (EC 2.7.7.40). Genes: ENSOMEG00000003973.1 (A0A3B3BDF9)
  D-ribulose 5-phosphate + CTP + H(+) = CDP-D-ribulose + diphosphate [RHEA:53612]
  D-ribitol 5-phosphate + CTP + H(+) = CDP-L-ribitol + diphosphate [RHEA:12456]
  D-ribose 5-phosphate + CTP + H(+) = CDP-D-ribose + diphosphate [RHEA:53872]
Member. Genes: ENSOMEG00000015719.1 (A0A3B3DLS7)
  3-O-(alpha-D-mannosyl)-L-threonyl-[protein] + UDP-N-acetyl-alpha-D-glucosamine = 3-O-(N-acetyl-beta-D-glucosaminyl-(1->2)-alpha-D-mannosyl)-L-threonyl-[protein] + UDP + H(+) [RHEA:54128]
Member: 4-galactosyl-N-acetylglucosaminide 3-alpha-L-fucosyltransferase (EC 2.4.1.152). Genes: ENSOMEG00000013634.1 (A0A3B3DIP3)
  an N-acetyl-alpha-neuraminyl-(2->3)-beta-D-galactosyl-(1->4)-N-acetyl-beta-D-glucosaminyl derivative + GDP-beta-L-fucose = an alpha-Neu5Ac-(2->3)-beta-D-Gal-(1->4)-[alpha-L-Fuc-(1->3)]-beta-D-GlcNAc derivative + GDP + H(+) [RHEA:56076]
  a beta-D-galactosyl-(1->4)-N-acetyl-beta-D-glucosaminyl derivative + GDP-beta-L-fucose = a beta-D-galactosyl-(1->4)-[alpha-L-fucosyl-(1->3)]-N-acetyl-beta-D-glucosaminyl derivative + GDP + H(+) [RHEA:14257]
  a neolactoside nLc4Cer + GDP-beta-L-fucose = a neolactoside III(3)-alpha-Fuc-nLc4Cer + GDP + H(+) [RHEA:48376]
  an alpha-Neu5Ac-(2->3)-beta-D-Gal-(1->4)-beta-D-GlcNAc-(1->3)-beta-D-Gal-(1->4)-beta-D-GlcNAc derivative + GDP-beta-L-fucose = an alpha-Neu5Ac-(2->3)-beta-D-Gal-(1->4)-beta-D-GlcNAc-(1->3)-beta-D-Gal-(1->4)-[alpha-L-Fuc-(1->3)]-beta-D-GlcNAc derivative + GDP + H(+) [RHEA:68044]
  alpha-D-galactosyl-(1->3)-beta-D-galactosyl-(1->4)-N-acetyl-beta-D-glucosaminyl-(1->3)-beta-D-galactosyl-(1->4)-beta-D-glucosyl-(1<->1')-ceramide + GDP-beta-L-fucose = a neolactoside IV(3)-alpha-Gal,III(3)-alpha-Fuc-nLc4Cer + GDP + H(+) [RHEA:48380]
  alpha-N-glycoloylneuraminosyl-(2->3)-beta-D-galactosyl-(1->4)-N-acetyl-beta-D-glucosaminyl-(1->3)-beta-D-galactosyl-(1->4)-N-acetyl-beta-D-glucosaminyl-(1->3)-beta-D-galactosyl-(1->4)-beta-D-glucosyl-(1<->1')-ceramide + GDP-beta-L-fucose = alpha-N-glycoloylneuraminosyl-(2->3)-beta-D-galactosyl-(1->4)-N-acetyl-beta-D-glucosaminyl-(1->3)-beta-D-galactosyl-(1->4)-[alpha-L-fucosyl-(1->3)]-N-acetyl-beta-D-glucosaminyl-(1->3)-beta-D-galactosyl-(1->4)-beta-D-glucosyl-(1<->1')-ceramide + GDP + H(+) [RHEA:48388]
  beta-D-Gal-(1->4)-beta-D-GlcNAc-(1->3)-beta-D-Gal-(1->4)-D-Glc + GDP-beta-L-fucose = beta-D-Gal-(1->4)-[alpha-L-Fuc-(1->3)]-beta-D-GlcNAc-(1->3)-beta-D-Gal-(1->4)-D-Glc + GDP + H(+) [RHEA:77187]
  an alpha-L-Fuc-(1->2)-beta-D-Gal-(1->4)-beta-D-GlcNAc derivative + GDP-beta-L-fucose = an alpha-L-Fuc-(1->2)-beta-D-Gal-(1->4)-[alpha-L-Fuc-(1->3)]-beta-D-GlcNAc derivative + GDP + H(+) [RHEA:77191]
Member: 4-galactosyl-N-acetylglucosaminide 3-alpha-L-fucosyltransferase (EC 2.4.1.152). Genes: ENSOMEG00000013654.1 (A0A3B3C5C1)
  an N-acetyl-alpha-neuraminyl-(2->3)-beta-D-galactosyl-(1->4)-N-acetyl-beta-D-glucosaminyl derivative + GDP-beta-L-fucose = an alpha-Neu5Ac-(2->3)-beta-D-Gal-(1->4)-[alpha-L-Fuc-(1->3)]-beta-D-GlcNAc derivative + GDP + H(+) [RHEA:56076]
  a beta-D-galactosyl-(1->4)-N-acetyl-beta-D-glucosaminyl derivative + GDP-beta-L-fucose = a beta-D-galactosyl-(1->4)-[alpha-L-fucosyl-(1->3)]-N-acetyl-beta-D-glucosaminyl derivative + GDP + H(+) [RHEA:14257]
  a neolactoside nLc4Cer + GDP-beta-L-fucose = a neolactoside III(3)-alpha-Fuc-nLc4Cer + GDP + H(+) [RHEA:48376]
  an alpha-Neu5Ac-(2->3)-beta-D-Gal-(1->4)-beta-D-GlcNAc-(1->3)-beta-D-Gal-(1->4)-beta-D-GlcNAc derivative + GDP-beta-L-fucose = an alpha-Neu5Ac-(2->3)-beta-D-Gal-(1->4)-beta-D-GlcNAc-(1->3)-beta-D-Gal-(1->4)-[alpha-L-Fuc-(1->3)]-beta-D-GlcNAc derivative + GDP + H(+) [RHEA:68044]
  alpha-D-galactosyl-(1->3)-beta-D-galactosyl-(1->4)-N-acetyl-beta-D-glucosaminyl-(1->3)-beta-D-galactosyl-(1->4)-beta-D-glucosyl-(1<->1')-ceramide + GDP-beta-L-fucose = a neolactoside IV(3)-alpha-Gal,III(3)-alpha-Fuc-nLc4Cer + GDP + H(+) [RHEA:48380]
  an alpha-L-Fuc-(1->2)-beta-D-Gal-(1->4)-beta-D-GlcNAc derivative + GDP-beta-L-fucose = an alpha-L-Fuc-(1->2)-beta-D-Gal-(1->4)-[alpha-L-Fuc-(1->3)]-beta-D-GlcNAc derivative + GDP + H(+) [RHEA:77191]
  alpha-N-glycoloylneuraminosyl-(2->3)-beta-D-galactosyl-(1->4)-N-acetyl-beta-D-glucosaminyl-(1->3)-beta-D-galactosyl-(1->4)-N-acetyl-beta-D-glucosaminyl-(1->3)-beta-D-galactosyl-(1->4)-beta-D-glucosyl-(1<->1')-ceramide + GDP-beta-L-fucose = alpha-N-glycoloylneuraminosyl-(2->3)-beta-D-galactosyl-(1->4)-N-acetyl-beta-D-glucosaminyl-(1->3)-beta-D-galactosyl-(1->4)-[alpha-L-fucosyl-(1->3)]-N-acetyl-beta-D-glucosaminyl-(1->3)-beta-D-galactosyl-(1->4)-beta-D-glucosyl-(1<->1')-ceramide + GDP + H(+) [RHEA:48388]
  beta-D-Gal-(1->4)-beta-D-GlcNAc-(1->3)-beta-D-Gal-(1->4)-D-Glc + GDP-beta-L-fucose = beta-D-Gal-(1->4)-[alpha-L-Fuc-(1->3)]-beta-D-GlcNAc-(1->3)-beta-D-Gal-(1->4)-D-Glc + GDP + H(+) [RHEA:77187]
Member: 4-galactosyl-N-acetylglucosaminide 3-alpha-L-fucosyltransferase (EC 2.4.1.152). Genes: ENSOMEG00000013640.1 (A0A3B3DI54)
  an N-acetyl-alpha-neuraminyl-(2->3)-beta-D-galactosyl-(1->4)-N-acetyl-beta-D-glucosaminyl derivative + GDP-beta-L-fucose = an alpha-Neu5Ac-(2->3)-beta-D-Gal-(1->4)-[alpha-L-Fuc-(1->3)]-beta-D-GlcNAc derivative + GDP + H(+) [RHEA:56076]
  a beta-D-galactosyl-(1->4)-N-acetyl-beta-D-glucosaminyl derivative + GDP-beta-L-fucose = a beta-D-galactosyl-(1->4)-[alpha-L-fucosyl-(1->3)]-N-acetyl-beta-D-glucosaminyl derivative + GDP + H(+) [RHEA:14257]
  an alpha-Neu5Ac-(2->3)-beta-D-Gal-(1->4)-beta-D-GlcNAc-(1->3)-beta-D-Gal-(1->4)-beta-D-GlcNAc derivative + GDP-beta-L-fucose = an alpha-Neu5Ac-(2->3)-beta-D-Gal-(1->4)-beta-D-GlcNAc-(1->3)-beta-D-Gal-(1->4)-[alpha-L-Fuc-(1->3)]-beta-D-GlcNAc derivative + GDP + H(+) [RHEA:68044]
  a neolactoside nLc4Cer + GDP-beta-L-fucose = a neolactoside III(3)-alpha-Fuc-nLc4Cer + GDP + H(+) [RHEA:48376]
  an alpha-L-Fuc-(1->2)-beta-D-Gal-(1->4)-beta-D-GlcNAc derivative + GDP-beta-L-fucose = an alpha-L-Fuc-(1->2)-beta-D-Gal-(1->4)-[alpha-L-Fuc-(1->3)]-beta-D-GlcNAc derivative + GDP + H(+) [RHEA:77191]
  alpha-D-galactosyl-(1->3)-beta-D-galactosyl-(1->4)-N-acetyl-beta-D-glucosaminyl-(1->3)-beta-D-galactosyl-(1->4)-beta-D-glucosyl-(1<->1')-ceramide + GDP-beta-L-fucose = a neolactoside IV(3)-alpha-Gal,III(3)-alpha-Fuc-nLc4Cer + GDP + H(+) [RHEA:48380]
  beta-D-Gal-(1->4)-beta-D-GlcNAc-(1->3)-beta-D-Gal-(1->4)-D-Glc + GDP-beta-L-fucose = beta-D-Gal-(1->4)-[alpha-L-Fuc-(1->3)]-beta-D-GlcNAc-(1->3)-beta-D-Gal-(1->4)-D-Glc + GDP + H(+) [RHEA:77187]
  alpha-N-glycoloylneuraminosyl-(2->3)-beta-D-galactosyl-(1->4)-N-acetyl-beta-D-glucosaminyl-(1->3)-beta-D-galactosyl-(1->4)-N-acetyl-beta-D-glucosaminyl-(1->3)-beta-D-galactosyl-(1->4)-beta-D-glucosyl-(1<->1')-ceramide + GDP-beta-L-fucose = alpha-N-glycoloylneuraminosyl-(2->3)-beta-D-galactosyl-(1->4)-N-acetyl-beta-D-glucosaminyl-(1->3)-beta-D-galactosyl-(1->4)-[alpha-L-fucosyl-(1->3)]-N-acetyl-beta-D-glucosaminyl-(1->3)-beta-D-galactosyl-(1->4)-beta-D-glucosyl-(1<->1')-ceramide + GDP + H(+) [RHEA:48388]
Member: 4-galactosyl-N-acetylglucosaminide 3-alpha-L-fucosyltransferase (EC 2.4.1.152). Genes: ENSOMEG00000012643.1 (A0A3B3DID8)
  an N-acetyl-alpha-neuraminyl-(2->3)-beta-D-galactosyl-(1->4)-N-acetyl-beta-D-glucosaminyl derivative + GDP-beta-L-fucose = an alpha-Neu5Ac-(2->3)-beta-D-Gal-(1->4)-[alpha-L-Fuc-(1->3)]-beta-D-GlcNAc derivative + GDP + H(+) [RHEA:56076]
  a beta-D-galactosyl-(1->4)-N-acetyl-beta-D-glucosaminyl derivative + GDP-beta-L-fucose = a beta-D-galactosyl-(1->4)-[alpha-L-fucosyl-(1->3)]-N-acetyl-beta-D-glucosaminyl derivative + GDP + H(+) [RHEA:14257]
  an alpha-Neu5Ac-(2->3)-beta-D-Gal-(1->4)-beta-D-GlcNAc-(1->3)-beta-D-Gal-(1->4)-beta-D-GlcNAc derivative + GDP-beta-L-fucose = an alpha-Neu5Ac-(2->3)-beta-D-Gal-(1->4)-beta-D-GlcNAc-(1->3)-beta-D-Gal-(1->4)-[alpha-L-Fuc-(1->3)]-beta-D-GlcNAc derivative + GDP + H(+) [RHEA:68044]
  an alpha-Neu5Ac-(2->3)-beta-D-Gal-(1->4)-beta-D-GlcNAc6S derivative + GDP-beta-L-fucose = an alpha-Neu5Ac-(2->3)-beta-D-Gal-(1->4)-[alpha-L-Fuc-(1->3)]-beta-D-GlcNAc6S derivative + GDP + H(+) [RHEA:62004]
Member. Genes: ENSOMEG00000006151.1 (A0A3B3D5E4)
  N(4)-(alpha-D-Man-(1->2)-alpha-D-Man-(1->2)-alpha-D-Man-(1->3)-[alpha-D-Man-(1->2)-alpha-D-Man-(1->3)-[alpha-D-Man-(1->2)-alpha-D-Man-(1->6)]-alpha-D-Man-(1->6)]-beta-D-Man-(1->4)-beta-D-GlcNAc-(1->4)-beta-D-GlcNAc)-L-asparaginyl-[protein] (N-glucan mannose isomer 9A1,2,3B1,2,3) + UDP-alpha-D-glucose = N(4)-(alpha-D-Glc-(1->3)-alpha-D-Man-(1->2)-alpha-D-Man-(1->2)-alpha-D-Man-(1->3)-[alpha-D-Man-(1->2)-alpha-D-Man-(1->3)-[alpha-D-Man-(1->2)-alpha-D-Man-(1->6)]-alpha-D-Man-(1->6)]-beta-D-Man-(1->4)-beta-D-GlcNAc-(1->4)-beta-D-GlcNAc)-L-asparaginyl-[protein] + UDP + H(+) [RHEA:61304]
Member: peptide-O-fucosyltransferase (EC 2.4.1.221). Genes: ENSOMEG00000008306.1 (A0A3B3BQE3), ENSOMEG00000008898.1 (A0A3B3BQL8), ENSOMEG00000010164.1 (A0A3B3BVZ7)
  L-threonyl-[protein] + GDP-beta-L-fucose = 3-O-(alpha-L-fucosyl)-L-threonyl-[protein] + GDP + H(+) [RHEA:70491]
  L-seryl-[protein] + GDP-beta-L-fucose = 3-O-(alpha-L-fucosyl)-L-seryl-[protein] + GDP + H(+) [RHEA:63644]
Member: polyprenal reductase (EC 1.3.1.94); 3-oxo-5alpha-steroid 4-dehydrogenase (NADP(+)) (EC 1.3.1.22). Genes: ENSOMEG00000015464.1 (A0A3B3CA76)
  a di-trans,poly-cis-dolichal + NADP(+) = a di-trans,poly-cis-polyprenal + NADPH + H(+) [RHEA:80727]
  17beta-hydroxy-5alpha-androstan-3-one + NADP(+) = testosterone + NADPH + H(+) [RHEA:50820]
  androst-4-ene-3,17-dione + NADPH + H(+) = 5alpha-androstan-3,17-dione + NADP(+) [RHEA:50816]
  a 3-oxo-5alpha-steroid + NADP(+) = a 3-oxo-Delta(4)-steroid + NADPH + H(+) [RHEA:54384]
Other members. Genes: I1SRW1, I1SRW8, ENSOMEG00000001548.1 (A0A3B3B672), ENSOMEG00000002150.1 (A0A3B3B7V0), ENSOMEG00000002281.1 (A0A3B3B8P0), ENSOMEG00000004928.1 (A0A3B3BEU7), ENSOMEG00000004913.1 (A0A3B3BFM9), ENSOMEG00000006412.1 (A0A3B3BIN5), ENSOMEG00000007634.1 (A0A3B3BN17), ENSOMEG00000008130.1 (A0A3B3BPK2), ENSOMEG00000008364.1 (A0A3B3BQJ4), ENSOMEG00000010845.1 (A0A3B3BV79), ENSOMEG00000011253.1 (A0A3B3BWC0), ENSOMEG00000013750.1 (A0A3B3C471), ENSOMEG00000014194.1 (A0A3B3C624), ENSOMEG00000015072.1 (A0A3B3C6W7), ENSOMEG00000014547.1 (A0A3B3C718), ENSOMEG00000014573.1 (A0A3B3C746), ENSOMEG00000017971.1 (A0A3B3CET8), ENSOMEG00000018576.1 (A0A3B3CG46), ENSOMEG00000019334.1 (A0A3B3CJW3), ENSOMEG00000019721.1 (A0A3B3CL08), ENSOMEG00000022383.1 (A0A3B3CRG3), ENSOMEG00000001134.1 (A0A3B3CVP1), ENSOMEG00000003970.1 (A0A3B3D0R3), ENSOMEG00000004817.1 (A0A3B3D2K6), ENSOMEG00000004116.1 (A0A3B3D2N7), ENSOMEG00000006423.1 (A0A3B3D533), ENSOMEG00000007299.1 (A0A3B3D7K1), ENSOMEG00000010820.1 (A0A3B3DF53), ENSOMEG00000015986.1 (A0A3B3DM83), ENSOMEG00000017723.1 (A0A3B3DQC3), ENSOMEG00000021641.1 (A0A3B3DY15), ENSOMEG00000022790.1 (A0A3B3DZY7), ENSOMEG00000023749.1 (A0A3B3E1C2), ENSOMEG00000022867.1 (A0A3B3E1Q2)

Pathway: protein glycosylation (protein modification) in Oryzias melastigma.
